A KEGG organism pathway
Organism: Methanohalophilus portucalensis (Prokaryotes > Archaea > Methanobacteriota > Methanohalophilus)
Projected from a reference pathway through KEGG orthologs, so not all of it need apply to this organism.

## Reactions
Ammonia => L-Glutamine. ATP + L-Glutamate + Ammonia <=> ADP + Orthophosphate + L-Glutamine (R00253, EC 6.3.1.2). Catalysed by glutamine synthetase: BKM01_00860, BKM01_05920.
L-Glutamate <=> Ammonia. L-Glutamate + NADP+ + H2O <=> 2-Oxoglutarate + Ammonia + NADPH + H+ (R00248, EC 1.4.1.13). Catalysed by glutamate synthase (NADPH) small chain: BKM01_01645.
L-Glutamine => L-Glutamate. 2 L-Glutamate + NADP+ <=> L-Glutamine + 2-Oxoglutarate + NADPH + H+ (R00114, EC 1.4.1.13). Catalysed by glutamate synthase (NADPH) small chain: BKM01_01645.
Hydroxylamine => Ammonia. Ammonia + NAD+ + H2O <=> Hydroxylamine + NADH + H+ (R00143, EC 1.7.99.1). Catalysed by hydroxylamine reductase: BKM01_02795, BKM01_02820.

The pathway described above: Nitrogen metabolism - Methanohalophilus portucalensis
KEGG pathway mpot00910
Class: Metabolism > Energy metabolism

The biological process of the nitrogen cycle is a complex interplay among different microorganisms catalyzing different reactions, where nitrogen is found in various oxidation states ranging from +5 in nitrate to -3 in ammonia. The core nitrogen cycle involves four reduction pathways and two oxidation pathways. Nitrogen fixation is the process of reducing atmospheric molecular nitrogen to ammonia, a biologically useful reduced form incorporated into amino acids and other vital compounds. The ability of fixing atmospheric nitrogen by the nitrogenase enzyme complex is present in restricted prokaryotes (diazotrophs). The other reduction pathways are assimilatory nitrate reduction and dissimilatory nitrate reduction both for conversion to ammonia, and denitrification. Denitrification is a respiration in which nitrate or nitrite is reduced as a terminal electron acceptor under low oxygen or anoxic conditions, producing gaseous nitrogen compounds (N2, NO and N2O) to the atmosphere. The two oxidation pathways are nitrification and anaerobic ammonium oxidation (anammox). Nitrification is the oxidation of ammonia (NH3) with oxygen into nitrite followed by the oxidation of nitrite into nitrate. The first step is performed by ammonia-oxidizing microorganisms (e.g., Nitrosomonas and Nitrosococcus) and the second step by nitrite-oxidizing microorganisms (e.g., Nitrobacter). Anammox is a biochemical process of oxidizing ammonium (NH4+) into dinitrogen gas (N2) using nitrite as an electron acceptor. It occurs in the anammoxosome, a membrane bound compartment inside the cytoplasm, of anammox bacteria (e.g., Planctomycetes).
